EMBL GEMs Sinomonas humi MUSC 117: Nucleotide Salvage Pathway
Organism: Sinomonas humi MUSC 117
96 reactions and 53 genes.
The model file names no subsystems; reactions are grouped by the subsystem or pathway that their identifiers have in BiGG, VMH, KEGG or MetaCyc, so a group may be only a fragment of its pathway.

reaction | equation | compartment | EC | gene rule | PMID
Adenylate kinase | AMP + ATP <=> 2 ADP | cytosol | 2.7.4.3 | WP_043119370.1 | -
Adentylate kinase (GTP) | AMP + GTP <=> ADP + GDP | cytosol | 2.7.4.4 | WP_043119370.1 | -
Adenylate cyclase | ATP => CAMP + Diphosphate | cytosol | 4.6.1.1 | WP_043122831.1 or WP_043126369.1 | -
3',5'-cyclic-nucleotide phosphodiesterase | CAMP + H2O => AMP + H+ | cytosol | 3.1.4.53 | WP_052207291.1 or WP_052207341.1 | -
Ap4A synthetase | 2 ATP + H+ => P1,P4-Bis(5'-adenosyl) tetraphosphate + Diphosphate | cytosol | 2.7.7 | WP_043123779.1 | -
Ap4A hydrolase | P1,P4-Bis(5'-adenosyl) tetraphosphate + H2O => 2 ADP + 2 H+ | cytosol | 3.6.1.41 | WP_081998321.1 | -
ATP amine hydrolysis (spontaneous) | ATP + H+ + H2O => ITP + Ammonium | cytosol | 3.5.4.18 | none (spontaneous) | -
Adentylate kinase (ITP) | AMP + ITP <=> ADP + IDP | cytosol | - | WP_043119370.1 | -
Nucleoside-triphosphatase (ITP) | H2O + ITP => H+ + IDP + Phosphate | cytosol | 3.6.1.5 | WP_043119985.1 | -
Nucleoside triphosphate pyrophosphorylase (itp) | H2O + ITP => H+ + IMP + Diphosphate | cytosol | 3.6.1.8 | WP_043119904.1 | -
5'-nucleotidase (IMP) | H2O + IMP => Inosine + Phosphate | cytosol | 3.1.3.5 | WP_081998453.1 | -
Inosine hydrolase | H2O + Inosine => Hypoxanthine + D-Ribose | cytosol | 3.2.2.8 | WP_043122954.1 or WP_043124751.1 | -
Hypoxanthine dehydrogenase | H2O + Hypoxanthine + NAD+ => H+ + NADH + Xanthine | cytosol | 1.17.1.4 | WP_043119483.1 | -
Purine-nucleoside phosphorylase (Xanthosine) | Phosphate + Xanthosine <=> Alpha-D-Ribose 1-phosphate + Xanthine | cytosol | 2.4.2.1 | WP_043126401.1 | -
Purine-nucleoside phosphorylase (Adenosine) | Adenosine + Phosphate <=> Adenine + Alpha-D-Ribose 1-phosphate | cytosol | 2.4.2.1 | WP_043126401.1 | -
Adenine deaminase | Adenine + H+ + H2O => Hypoxanthine + Ammonium | cytosol | 3.5.4.2 | WP_043119872.1 | -
Hypoxanthine phosphoribosyltransferase (Hypoxanthine) | Hypoxanthine + 5-Phospho-alpha-D-ribose 1-diphosphate => IMP + Diphosphate | cytosol | 2.4.2.8 | WP_043123765.1 | -
Purine-nucleoside phosphorylase (Inosine) | Inosine + Phosphate <=> Hypoxanthine + Alpha-D-Ribose 1-phosphate | cytosol | 2.4.2.15 | WP_043126401.1 | -
Purine-nucleoside phosphorylase (Deoxyinosine) | Deoxyinosine + Phosphate <=> 2-Deoxy-D-ribose 1-phosphate + Hypoxanthine | cytosol | 2.4.2.4 | WP_043126401.1 | -
Deoxyuridine phosphorylase | Deoxyuridine + Phosphate <=> 2-Deoxy-D-ribose 1-phosphate + Uracil | cytosol | 2.4.2.4 | - | -
Purine-nucleoside phosphorylase (Deoxyadenosine) | Deoxyadenosine + Phosphate <=> 2-Deoxy-D-ribose 1-phosphate + Adenine | cytosol | 2.4.2.1 | WP_043126401.1 | -
Purine-nucleoside phosphorylase (Deoxyguanosine) | Deoxyguanosine + Phosphate <=> 2-Deoxy-D-ribose 1-phosphate + Guanine | cytosol | 2.4.2.4 | WP_043126401.1 | -
Thymidine phosphorylase | Phosphate + Thymidine <=> 2-Deoxy-D-ribose 1-phosphate + Thymine | cytosol | 2.4.2.4 | WP_043124391.1 | -
Guanine deaminase | Guanine + H+ + H2O => Ammonium + Xanthine | cytosol | 3.5.4.3 | WP_043119480.1 | -
Xanthine dehydrogenase | H2O + NAD+ + Xanthine => H+ + NADH + Urate | cytosol | 1.17.1.4 | WP_043119483.1 or WP_052206935.1 | -
Purine-nucleoside phosphorylase (Guanosine) | Guanosine + Phosphate <=> Guanine + Alpha-D-Ribose 1-phosphate | cytosol | 2.4.2.15 | WP_043126401.1 | -
Adenine phosphoribosyltransferase | Adenine + 5-Phospho-alpha-D-ribose 1-diphosphate => AMP + Diphosphate | cytosol | 2.4.2.8 | WP_043127592.1 | -
Uracil phosphoribosyltransferase | 5-Phospho-alpha-D-ribose 1-diphosphate + Uracil => Diphosphate + UMP | cytosol | 2.4.2.9 | WP_043123466.1 or WP_052207018.1 | -
5'-nucleotidase (UMP) | H2O + UMP => Phosphate + Uridine | cytosol | 3.1.3.5 | WP_081998453.1 | -
Uridine kinase  ATPUridine | ATP + Uridine => ADP + H+ + UMP | cytosol | 2.7.1.48 | WP_043122452.1 | -
UMP kinase | ATP + UMP <=> ADP + UDP | cytosol | 2.7.4.4 | WP_043123776.1 or WP_043126248.1 or WP_081998436.1 | -
Uridine kinase (GTP:Uridine) | GTP + Uridine => GDP + H+ + UMP | cytosol | 2.7.1.48 | WP_043122452.1 | -
Cytosine deaminase | Cytosine + H+ + H2O => Ammonium + Uracil | cytosol | 3.5.4.1 | WP_043123618.1 | -
Cytidylate kinase (CMP) | ATP + CMP <=> ADP + CDP | cytosol | 2.7.4.25 | WP_043123776.1 or WP_081998436.1 | -
Nucleoside-diphosphate kinase (ATP:CDP) | ATP + CDP <=> ADP + CTP | cytosol | 2.7.4.6 | WP_043127647.1 | -
Nucleoside-triphosphatase (CTP) | CTP + H2O => CDP + H+ + Phosphate | cytosol | 3.6.1.5 | WP_043119985.1 | -
Ribonucleoside-diphosphate reductase (CDP) | CDP + Reduced thioredoxin => DCDP + H2O + Oxidized thioredoxin | cytosol | 1.17.4.1 | WP_043122351.1 or (WP_043124910.1 and WP_043124973.1) | -
Cytidylate kinase (dCMP) | ATP + DCMP <=> ADP + DCDP | cytosol | 2.7.4.25 | WP_081998436.1 | -
Nucleoside-diphosphate kinase (ATP:dCDP) | ATP + DCDP <=> ADP + DCTP | cytosol | 2.7.4.6 | WP_043127647.1 | -
DCTP deaminase | DCTP + H+ + H2O => DUTP + Ammonium | cytosol | 3.5.4.13 | WP_043123842.1 | -
DUTP diphosphatase | DUTP + H2O => DUMP + H+ + Diphosphate | cytosol | 3.6.1.23 | WP_043122971.1 or WP_043124397.1 | -
5'-nucleotidase (dUMP) | DUMP + H2O => Deoxyuridine + Phosphate | cytosol | 3.1.3.89 | WP_081998453.1 | -
Thymidylate synthase | DUMP + 5,10-Methylenetetrahydrofolate => 7,8-Dihydrofolate + DTMP | cytosol | 2.1.1.45 | WP_043125062.1 | -
DTMP kinase | ATP + DTMP <=> ADP + DTDP | cytosol | 2.7.4.9 | WP_081998548.1 | -
Nucleoside-diphosphate kinase (ATP:dTDP) | ATP + DTDP <=> ADP + DTTP | cytosol | 2.7.4.6 | WP_043127647.1 | -
Nucleoside triphosphate pyrophosphorylase (dttp) | DTTP + H2O => DTMP + H+ + Diphosphate | cytosol | 3.6.1.19 | WP_043124397.1 | -
5'-nucleotidase (dTMP) | DTMP + H2O => Phosphate + Thymidine | cytosol | 3.1.3.89 | WP_081998453.1 | -
Uridylate kinase (dUMP) | ATP + DUMP <=> ADP + DUDP | cytosol | 2.7.4.9 | WP_081998436.1 or WP_081998548.1 | -
Nucleoside-diphosphate kinase (ATP:dUDP) | ATP + DUDP <=> ADP + DUTP | cytosol | 2.7.4.6 | WP_043127647.1 | -
Nucleoside triphosphate pyrophosphorylase (dctp) | DCTP + H2O => DCMP + H+ + Diphosphate | cytosol | 3.6.1.65 | WP_043124397.1 or WP_043125136.1 or WP_052207581.1 | -
5'-nucleotidase (dCMP) | DCMP + H2O => Deoxycytidine + Phosphate | cytosol | 3.1.3.89 | WP_081998453.1 | -
Nucleoside triphosphate pyrophosphorylase (ctp) | CTP + H2O => CMP + H+ + Diphosphate | cytosol | 3.6.1.8 | WP_043124397.1 or WP_043125136.1 or WP_052207581.1 | -
Diguanylate cyclase | 2 GTP => 2 Diphosphate + Cyclic diguanosine monophosphate | cytosol | - | WP_043119791.1 or WP_043120108.1 or WP_043124894.1 or WP_052207291.1 or WP_052207360.1 or WP_081998392.1 or WP_081998499.1 | -
GTP diphosphohydrolase | GTP + 2 H2O => GMP + 2 H+ + 2 Phosphate | cytosol | 3.6.1.5 | WP_052207024.1 | -
Guanylate kinase (GMP:ATP) | ATP + GMP <=> ADP + GDP | cytosol | 2.7.4.8 | WP_052207016.1 | -
5'-nucleotidase (GMP) | GMP + H2O => Guanosine + Phosphate | cytosol | 3.1.3.5 | WP_081998453.1 | -
GTP amine hydrolysis (spontaneous) | GTP + H+ + H2O => Ammonium + XTP | cytosol | - | none (spontaneous) | -
Nucleoside triphosphate pyrophosphorylase (xtp) | H2O + XTP => H+ + Diphosphate + Xanthosine 5'-phosphate | cytosol | 3.6.1.66 | WP_043119904.1 | -
5'-nucleotidase (XMP) | H2O + Xanthosine 5'-phosphate => Phosphate + Xanthosine | cytosol | 3.1.3.5 | WP_081998453.1 | -
Xanthosine hydrolase | H2O + Xanthosine => D-Ribose + Xanthine | cytosol | 3.2.2.1 | WP_043124751.1 | -
Guanylate cyclase | GTP => 3',5'-Cyclic GMP + Diphosphate | cytosol | 4.6.1.2 | WP_043122831.1 | -
3',5'-cyclic-nucleotide phosphodiesterase | 3',5'-Cyclic GMP + H2O => GMP + H+ | cytosol | 3.1.4.35 | WP_052207291.1 or WP_052207341.1 | -
Linear diguanylate phosphodiesterase | H2O + 5-Phosphoguanylyl(3->5)guanosine => 2 GMP + H+ | cytosol | - | - | -
Nucleoside-diphosphate kinase (ATP:GDP) | ATP + GDP <=> ADP + GTP | cytosol | 2.7.4.6 | WP_043127647.1 | -
Nucleoside-diphosphate kinase (ATP:UDP) | ATP + UDP <=> ADP + UTP | cytosol | 2.7.4.6 | WP_043127647.1 | -
Nucleoside triphosphate pyrophosphorylase (utp) | H2O + UTP => H+ + Diphosphate + UMP | cytosol | 3.6.1.8 | WP_043124397.1 | -
Ribonucleoside-triphosphate reductase (UTP) (flavodoxin) | UTP + Flavodoxin (reduced) - obsolete => DUTP + H2O + Flavodoxin (oxidized) - obsolete | cytosol | - | - | -
Nicotinate-nucleotide adenylyltransferase | ATP + H+ + Nicotinate D-ribonucleotide <=> Deamino-NAD+ + Diphosphate | cytosol | 2.7.7.18 | WP_081998559.1 | -
5'-nucleotidase (UMP) | H2O + UMP => Phosphate + Uridine | periplasm | 3.1.3.5 | WP_052207081.1 | -
5'-nucleotidase (CMP) | CMP + H2O => Cytidine + Phosphate | cytosol | 3.1.3.91 | WP_081998453.1 | -
Cytidine deaminase | Cytidine + H+ + H2O => Ammonium + Uridine | cytosol | 3.5.4.5 | WP_043124526.1 | -
ATP:cytidine 5'-phosphotransferase | ATP + Cytidine => ADP + CMP + H+ | cytosol | 2.7.1.48 | WP_043122452.1 | -
Cytidine kinase (GTP) | Cytidine + GTP => CMP + GDP + H+ | cytosol | 2.7.1.48 | WP_043122452.1 | -
5'-nucleotidase (AMP) | AMP + H2O => Adenosine + Phosphate | cytosol | 3.1.3.5 | WP_081998453.1 | -
Adenosine deaminase | Adenosine + H+ + H2O => Inosine + Ammonium | cytosol | 3.5.4.4 | WP_043124394.1 or WP_043126942.1 | -
Adenosine kinase | Adenosine + ATP => ADP + AMP + H+ | cytosol | 2.7.1.74 | WP_043119370.1 | -
Nucleoside-triphosphatase (GTP) | GTP + H2O => GDP + H+ + Phosphate | cytosol | 3.6.5.6 | WP_043119985.1 | -
Nucleoside triphosphate pyrophosphorylase (gtp) | GTP + H2O => GMP + H+ + Diphosphate | cytosol | 3.6.1.8 | WP_043124397.1 | -
Nucleoside triphosphate pyrophosphorylase (atp) | ATP + H2O => AMP + H+ + Diphosphate | cytosol | 3.6.1.8 | WP_043124397.1 | -
Nucleoside triphosphate tripolyhydrolase | GTP + H2O => Guanosine + Inorganic triphosphate | cytosol | - | WP_081998634.1 | -
Ribonucleoside-diphosphate reductase (ADP) | ADP + Reduced thioredoxin => DADP + H2O + Oxidized thioredoxin | cytosol | 1.17.4.1 | WP_043122351.1 | -
Deoxyadenylate kinase | ATP + DAMP <=> ADP + DADP | cytosol | 2.7.4.3 | WP_043119370.1 or WP_052206987.1 | -
Nucleoside-diphosphate kinase (ATP:dADP) | ATP + DADP <=> ADP + DATP | cytosol | 2.7.4.6 | WP_043127647.1 | -
DATP amine hydrolysis (spontaneous) | DATP + H+ + H2O => DITP + Ammonium | cytosol | - | none (spontaneous) | -
Nucleoside triphosphate pyrophosphorylase (ditp) | DITP + H2O => DIMP + H+ + Diphosphate | cytosol | 3.6.1.66 | WP_043119904.1 | -
5'-nucleotidase (dIMP) | DIMP + H2O => Deoxyinosine + Phosphate | cytosol | - | WP_081998453.1 | -
Nucleoside triphosphate pyrophosphorylase (datp) | DATP + H2O => DAMP + H+ + Diphosphate | cytosol | 3.6.1.19 | WP_043124397.1 | -
5'-nucleotidase (dAMP) | DAMP + H2O => Deoxyadenosine + Phosphate | cytosol | 3.1.3.89 | WP_081998453.1 | -
Deoxyadenosine deaminase | Deoxyadenosine + H+ + H2O => Deoxyinosine + Ammonium | cytosol | 3.5.4.4 | WP_043126942.1 | -
Ribonucleoside-diphosphate reductase (GDP) | GDP + Reduced thioredoxin => DGDP + H2O + Oxidized thioredoxin | cytosol | 1.17.4.1 | WP_043122351.1 or (WP_043124910.1 and WP_043124973.1) | -
Deoxyguanylate kinase (dGMP:ATP) | ATP + DGMP <=> ADP + DGDP | cytosol | 2.7.4.8 | WP_052207016.1 | -
Nucleoside-diphosphate kinase (ATP:dGDP) | ATP + DGDP <=> ADP + DGTP | cytosol | 2.7.4.6 | WP_043127647.1 | -
Nucleoside triphosphate pyrophosphorylase (dgtp) | DGTP + H2O => DGMP + H+ + Diphosphate | cytosol | 3.6.1.19 | WP_043124397.1 | -
5'-nucleotidase (dGMP) | DGMP + H2O => Deoxyguanosine + Phosphate | cytosol | 3.1.3.89 | WP_081998453.1 | -
Nucleoside triphosphate tripolyhydrolase | DGTP + H2O => Deoxyguanosine + Inorganic triphosphate | cytosol | 3.1.5.1 | WP_081998634.1 | -
Ribonucleoside-diphosphate reductase (UDP) | Reduced thioredoxin + UDP => DUDP + H2O + Oxidized thioredoxin | cytosol | 1.17.4.1 | WP_043122351.1 | -